Organism: Amborella trichopoda
Source: MapMan bin assignment (PLAZA 5.0)

Genes assigned to this bin (1):
- ATR0789G125

MapMan bin: Cell wall organisation > cutin and suberin > cuticular lipid formation > omega-hydroxy fatty acyl dehydrogenase
Identifier: 21.9.1.4
Parent bin: Cell wall organisation > cutin and suberin > cuticular lipid formation
